Organism: Oryza sativa Japonica Group
Source: MapMan bin assignment (MapMan store resource 541)

Genes assigned to this bin (1):
- LOC4348571 (origin of replication complex subunit 3-like)

MapMan bin: Cell division > DNA replication > preinitiation > origin recognition complex > component ORC3
Identifier: 13.1.1.1.3
Parent bin: Cell division > DNA replication > preinitiation > origin recognition complex
